D-erythroascorbate biosynthesis in Mollisia scopiformis

Class: Cofactor biosynthesis. Proteins placed by automatic annotation (unreviewed entries).

Sub-pathway: dehydro-D-arabinono-1,4-lactone from D-arabinose
Step 2 of 2: D-arabinono-1,4-lactone oxidase (EC 1.1.3.37). Genes: LY89DRAFT_187667 (A0A194XU91)
  D-arabinono-1,4-lactone + O2 = dehydro-D-arabinono-1,4-lactone + H2O2 + H(+) [RHEA:23756]
